NAD(+) biosynthesis in Tessaracoccus defluvii

Class: Cofactor biosynthesis. Proteins placed by automatic annotation (unreviewed entries).

Sub-pathway: nicotinate D-ribonucleotide from nicotinate
Step 1 of 1: nicotinate phosphoribosyltransferase (EC 6.3.4.21). Genes: H9L22_08455 (A0A7H0H9N8)
  5-phospho-alpha-D-ribose 1-diphosphate + nicotinate + ATP + H2O = nicotinate beta-D-ribonucleotide + ADP + phosphate + diphosphate [RHEA:36163]

Sub-pathway: nicotinate D-ribonucleotide from quinolinate
Step 1 of 1: nicotinate-nucleotide diphosphorylase (carboxylating) (EC 2.4.2.19). Genes: H9L22_03885 (A0A7H0H7Q3)
  nicotinate beta-D-ribonucleotide + CO2 + diphosphate = quinolinate + 5-phospho-alpha-D-ribose 1-diphosphate + 2 H(+) [RHEA:12733]

Sub-pathway: deamido-NAD(+) from nicotinate D-ribonucleotide
Step 1 of 1: nicotinate-nucleotide adenylyltransferase (EC 2.7.7.18). Genes: nadD (H9L22_03750, A0A7H0H7N0)
  nicotinate beta-D-ribonucleotide + ATP + H(+) = deamido-NAD(+) + diphosphate [RHEA:22860]

Sub-pathway: NAD(+) from deamido-NAD(+) (L-Gln route)
Step 1 of 1: NAD(+) synthase (glutamine-hydrolyzing) (EC 6.3.5.1). Genes: nadE (H9L22_16200, A0A7H0H556)
  deamido-NAD(+) + L-glutamine + ATP + H2O = L-glutamate + AMP + diphosphate + NAD(+) + H(+) [RHEA:24384]

Not placed at a step:
Other members. Genes: nadA (H9L22_03895, A0A7H0HAA2)
